Organism: Parageobacillus galactosidasius. Proteins placed by automatic annotation (unreviewed entries).

Member: preQ1 synthase (EC 1.7.1.13). Genes: queF (B9L23_05220, A0A226QS01)
  7-aminomethyl-7-carbaguanine + 2 NADP(+) = 7-cyano-7-carbaguanine + 2 NADPH + 3 H(+) [RHEA:13409]
Member: tRNA-guanosine(34) preQ1 transglycosylase (EC 2.4.2.29). Genes: tgt (B9L23_15205, A0A226QL16)
  7-aminomethyl-7-carbaguanine + guanosine(34) in tRNA = 7-aminomethyl-7-carbaguanosine(34) in tRNA + guanine [RHEA:24104]
Member: S-adenosylmethionine:tRNA ribosyltransferase-isomerase (EC 2.4.99.17). Genes: queA (B9L23_15210, A0A226QMA9)
  7-aminomethyl-7-carbaguanosine(34) in tRNA + S-adenosyl-L-methionine = epoxyqueuosine(34) in tRNA + adenine + L-methionine + 2 H(+) [RHEA:32155]
Member: epoxyqueuosine reductase (EC 1.17.99.6). Genes: queG (B9L23_03070, A0A226QMX9)
  epoxyqueuosine(34) in tRNA + AH2 = queuosine(34) in tRNA + A + H2O [RHEA:32159]

Pathway: tRNA-queuosine biosynthesis (trna modification) in Parageobacillus galactosidasius.
